TNFRSF13B
Organism: Gallus gallus

Ligands in cell-cell communication lists:
1. TNFSF13B: listed by ConnectomeDB2025; inferred from the human pair; PMID 10801128, 10956646